Pentose and glucuronate interconversions - Dysosmobacter welbionis
KEGG pathway obj00040
Organism: Dysosmobacter welbionis (Prokaryotes > Bacteria > Clostridia > Dysosmobacter)
Genes are placed on KEGG's reference pathway by orthology. The organism may not use every step.
Class: Metabolism > Carbohydrate metabolism

Reactions:
* Xylitol <=> D-Xylulose. Xylitol + NAD+ <=> D-Xylulose + NADH + H+ (R01896, EC 1.1.1.14). Catalysed by L-iditol 2-dehydrogenase: EIO64_08650, EIO64_11215.
* D-Altronate => 2-Dehydro-3-deoxy-D-gluconate. D-Altronate <=> 2-Dehydro-3-deoxy-D-gluconate + H2O (R01540, EC 4.2.1.7). Catalysed by altronate dehydratase small subunit: EIO64_14645; altronate dehydratase large subunit: EIO64_14650.
* 2-Dehydro-3-deoxy-D-xylonate <=> Pyruvate. 2-Dehydro-3-deoxy-D-xylonate <=> Pyruvate + Glycolaldehyde (R01782, EC 4.1.2.28). Catalysed by 2-dehydro-3-deoxy-D-pentonate aldolase: EIO64_14630.
* 2-Dehydro-3-deoxy-D-gluconate <=> (4S)-4,6-Dihydroxy-2,5-dioxohexanoate. 2-Dehydro-3-deoxy-D-gluconate + NAD+ <=> (4S)-4,6-Dihydroxy-2,5-dioxohexanoate + NADH + H+ (R01542, EC 1.1.1.127). Catalysed by 2-dehydro-3-deoxy-D-gluconate 5-dehydrogenase: EIO64_07865.
* D-Ribulose 5-phosphate <=> D-Xylulose 5-phosphate (R01529, EC 5.1.3.1). Catalysed by ribulose-phosphate 3-epimerase: rpe (EIO64_10600).
* D-Ribulose 1-phosphate <=> Glycerone phosphate + Glycolaldehyde (R12696, EC 4.1.2.17). Catalysed by L-fuculose-phosphate aldolase: EIO64_17520.
* D-Arabitol <=> D-Xylulose. D-Arabitol + NADP+ <=> D-Xylulose + NADPH + H+ (R07143, EC 1.1.1.287). Catalysed by D-arabinitol dehydrogenase (NADP+): EIO64_11180.
* D-Arabitol <=> D-Ribulose. D-Arabitol + NADP+ <=> D-Ribulose + NADPH + H+ (R07144, EC 1.1.1.287). Catalysed by D-arabinitol dehydrogenase (NADP+): EIO64_11180.
